Organism: Rosa chinensis
Source: RchinensisCyc enzyme list, placed on PMN pathways by enzyme name (computationally predicted pathway/genome database)

Steps:
1. GMP + H2O => guanosine + phosphate (EC 3.1.3.5)
   no enzyme is linked to this step in the database
2. guanosine + H2O => D-ribofuranose + guanine (EC 3.2.2.1)
   no enzyme is linked to this step in the database
3. H+ + H2O + guanine => xanthine + ammonium (EC 3.5.4.3)
   enzyme: guanine deaminase, encoded by RcHm_v2.0_Chr3g0452181
4. xanthine + NAD+ + H2O <=> urate + NADH + H+ (EC 1.17.1.4)
   enzyme: xanthine:NAD+ oxidoreductase, encoded by RcHm_v2.0_Chr5g0051661
5. H+ + H2O + guanosine => ammonium + xanthosine (EC 3.5.4.15)
   no enzyme is linked to this step in the database
   follows step 1
6. xanthosine + H2O => D-ribofuranose + xanthine (EC 3.2.2.1)
   no enzyme is linked to this step in the database

Genes (2): RcHm_v2.0_Chr3g0452181, RcHm_v2.0_Chr5g0051661

This is the pathway superpathway of guanosine nucleotides degradation (plants)

Identifier: PWY-6595
Pathway class: Guanosine Nucleotide Degradation
Part of: purine nucleotides degradation I (plants)
Sub-pathways: guanosine nucleotides degradation II; guanosine nucleotides degradation I
Linked pathways: urate -> urate conversion to allantoin I
Evidence in the reference record: curator inference

Summary (from the reference record of this pathway):
In most plants, purine nucleotides are completely degraded to CO2 and ammonia via the ureides (S)-(+)-allantoin and allantoate. This degradation proceeds via the intermediates xanthine and urate. The initial step of GMP degradation is the conversion of GMP to guanosine, which can be degraded to xanthine in two ways (via guanine or xanthosine) depending on the order in which a deaminase and a nucleosidase act. Studies in tea leaves and cultured Catharanthus roseus cells showed that guanosine deaminase activity was much higher than that of guanine deaminase. It indicates the degradation pathway of GMP via xanthosine is likely to be the major route in this plant. However, the guanosine deaminase enzymatic activity has not been reported from other sources. Regardless of the exact steps leading to its formation, xanthine is converted to urate by xanthine dehydrogenase [PMID 14726515], and the latter is converted to (S)-(+)-allantoin as described in urate conversion to allantoin I. The plant pathway is very similar to that found in mammals. However, mammals do not have the enzyme guanosine deaminase (EC 3.5.4.15) [PMID 14725335] (see purine nucleotides degradation II (aerobic)).
